Phosphatidylglycerol biosynthesis in Drosophila kikkawai

Class: Phospholipid metabolism. Proteins placed by automatic annotation (unreviewed entries).

Sub-pathway: phosphatidylglycerol from CDP-diacylglycerol
Step 1 of 2: CDP-diacylglycerol--glycerol-3-phosphate 1-phosphatidyltransferase (EC 2.7.8.5). Genes: PGS1 (A0A6P4JSN3)
  a CDP-1,2-diacyl-sn-glycerol + sn-glycerol 3-phosphate = a 1,2-diacyl-sn-glycero-3-phospho-(1'-sn-glycero-3'-phosphate) + CMP + H(+) [RHEA:12593]
